Protein homeostasis > autophagy > phagophore expansion > ATG12-ATG5-ATG16 conjugation system > regulatory factor (ATG16)
Dioscorea dumetorum, MapMan bin assignment (PLAZA 5.0)

Identifier: 19.3.3.3.3
Parent bin: Protein homeostasis > autophagy > phagophore expansion > ATG12-ATG5-ATG16 conjugation system

Genes assigned to this bin (2):
- DDU739G0395
- DDU742G0006
